2490857.3 (emmamglass/ProbioticsAndWomensHealth): Valine, leucine and isoleucine biosynthesis
Organism: Lautropia dentalis
17 reactions and 11 genes.
The model file names no subsystems; reactions are grouped by the subsystem or pathway that their identifiers have in BiGG, VMH, KEGG or MetaCyc, so a group may be only a fragment of its pathway.
Identifiers like lmir:NCTC12852_01369 are KEGG genes, often of other species, which seem to stand in for this genome's matching genes.

1. Dihydroxy-Acid Dehydratase, EC 4.2.1.9
   2,3-Dihydroxy-3-methylvalerate => H2O + 3MOP  (cytosol)
   Genes: lmir:NCTC12852_01369

2. Valine--Pyruvate Aminotransferase, EC 2.6.1.66
   L-Valine + Pyruvate <=> L-Alanine + 3-Methyl-2-oxobutanoate  (cytosol)
   Genes: lmir:NCTC12852_02166

3. 2-Isopropylmalate Synthase, EC 2.3.3.13, 4.1.3.12
   H2O + Acetyl-CoA + 3-Methyl-2-oxobutanoate => 2-Isopropylmalate + CoA + H+  (cytosol)
   Genes: bhu:bhn_I2110 or puf:UFO1_2312 or lmir:NCTC12852_00669

4. Isopropylmalate Isomerase, EC 4.2.1.33
   2-Isopropylmalate <=> H2O + 2-Isopropylmaleate  (cytosol)
   Genes: lmir:NCTC12852_01509 or lmir:NCTC12852_01508

5. Isopropylmalate Isomerase, EC 4.2.1.33
   3-Isopropylmalate <=> 2-Isopropylmaleate + H2O  (cytosol)
   Genes: lmir:NCTC12852_01509 or lmir:NCTC12852_01508

6. (R)-2-Methylmalate Hydro-Lyase, EC 4.2.1.35
   D-Citramalate <=> H2O + Citraconate  (cytosol)
   Genes: lmir:NCTC12852_01509 or lmir:NCTC12852_01508

7. 2-methylmaleate hydratase
   Citraconate + H2O <=> D-erythro-3-Methylmalate  (cytosol)
   Genes: lmir:NCTC12852_01509 or lmir:NCTC12852_01508

8. (2R,3S)-3-methylmalate:NAD+ oxidoreductase, EC 1.1.1.85
   NAD + D-erythro-3-Methylmalate => NADH + CO2 + 2-Oxobutyrate  (cytosol)
   Genes: lmir:NCTC12852_01510

9. Acetolactate Synthase, EC 2.2.1.6
   Pyruvate + H+ + 2-Oxobutyrate <=> CO2 + 2-Aceto-2-hydroxybutanoate  (cytosol)
   Genes: lmir:NCTC12852_02133 or lmir:NCTC12852_02134

10. (S)-2-Aceto-2-hydroxybutanoate:NADP+ oxidoreductase (isomerizing), EC 1.1.1.86, 5.4.99.3
   2-Aceto-2-hydroxybutanoate <=> (R)-3-Hydroxy-3-methyl-2-oxopentanoate  (cytosol)
   Genes: lmir:NCTC12852_02132

11. (R)-2,3-Dihydroxy-3-methylpentanoate:NADP+ oxidoreductase, EC 1.1.1.86
   NADP + 2,3-Dihydroxy-3-methylvalerate <=> NADPH + H+ + (R)-3-Hydroxy-3-methyl-2-oxopentanoate  (cytosol)
   Genes: lmir:NCTC12852_02132

12. (S)-2-acetolactate pyruvate-lyase (carboxylating), EC 2.2.1.6, 4.1.3.18
   2 Pyruvate + H+ => CO2 + (2S)-2-hydroxy-2-methyl-3-oxobutanoate  (cytosol)
   Genes: lmir:NCTC12852_02133 or lmir:NCTC12852_02134

13. (R)-2,3-Dihydroxy-3-methylbutanoate:NADP+ oxidoreductase (isomerizing), EC 1.1.1.86
   NADPH + H+ + (2S)-2-hydroxy-2-methyl-3-oxobutanoate <=> NADP + (2R)-2,3-dihydroxy-3-methylbutanoate  (cytosol)
   Genes: lmir:NCTC12852_02132

14. (R)-2,3-Dihydroxy-3-methylbutanoate hydro-lyase, EC 4.2.1.9
   (2R)-2,3-dihydroxy-3-methylbutanoate => H2O + 3-Methyl-2-oxobutanoate  (cytosol)
   Genes: lmir:NCTC12852_01369

15. (S)-2-Acetolactate methylmutase, EC 1.1.1.86, 5.4.99.3
   (2S)-2-hydroxy-2-methyl-3-oxobutanoate <=> 2-Oxo-3-hydroxyisovalerate  (cytosol)
   Genes: lmir:NCTC12852_02132

16. (R)-2,3-Dihydroxy-3-methylbutanoate:NADP+ oxidoreductase, EC 1.1.1.86
   NADP + 2,3-Dihydroxy-isovalerate <=> NADPH + H+ + 2-Oxo-3-hydroxyisovalerate  (cytosol)
   Genes: lmir:NCTC12852_02132

17. (2R,3S)-3-isopropylmalate:NAD+ oxidoreductase, EC 1.1.1.85
   NAD + 3-Isopropylmalate <=> 2-isopropyl-3-oxosuccinate + NADH + H+  (cytosol)
   Genes: lmir:NCTC12852_01510